A KEGG organism pathway
Organism: Bacteroides salyersiae (Prokaryotes > Bacteria > Bacteroidota > Bacteroides)
Projected from a reference pathway through KEGG orthologs, so not all of it need apply to this organism.
Only part of this genome's gene assignments is listed here.

Reactions
  Phenylacetic acid => Phenylacetyl-CoA. ATP + Phenylacetic acid + CoA <=> AMP + Diphosphate + Phenylacetyl-CoA (R02539, EC 6.2.1.30). Catalysed by phenylacetate-CoA ligase: K6V25_16645.
  Phenylpyruvate <=> L-Phenylalanine. L-Phenylalanine + 2-Oxoglutarate <=> Phenylpyruvate + L-Glutamate (R00694, EC 2.6.1.1, 2.6.1.9). Catalysed by aspartate aminotransferase: K6V25_07115, K6V25_18290; histidinol-phosphate aminotransferase: hisC (K6V25_11550).

This pathway is Phenylalanine metabolism - Bacteroides salyersiae.
KEGG pathway bsal00360
Class: Metabolism > Amino acid metabolism
